Pathway: Pentose phosphate pathway - Paraglaciecola sp. T6c
KEGG pathway pat00030
Organism: Paraglaciecola sp. T6c (Prokaryotes > Bacteria > other Gammaproteobacteria > Paraglaciecola)
The steps and any description are KEGG's general ones. This genome's genes are matched to them by orthology.
Class: Metabolism > Carbohydrate metabolism

The pentose phosphate pathway is a process of glucose turnover that produces NADPH as reducing equivalents and pentoses as essential parts of nucleotides. There are two different phases in the pathway. One is irreversible oxidative phase in which glucose-6P is converted to ribulose-5P by oxidative decarboxylation, and NADPH is generated. The other is reversible non-oxidative phase in which phosphorylated sugars are interconverted to generate xylulose-5P, ribulose-5P, and ribose-5P. Phosphoribosyl pyrophosphate (PRPP) formed from ribose-5P is an activated compound used in the biosynthesis of histidine and purine/pyrimidine nucleotides. This pathway map also shows the Entner-Doudoroff pathway where 6-P-gluconate is dehydrated and then cleaved into pyruvate and glyceraldehyde-3P.

## Pentose phosphate pathway (Pentose phosphate cycle) (module M00004, complete in this genome)
(1) beta-D-Glucose 6-phosphate => D-Glucono-1,5-lactone 6-phosphate. beta-D-Glucose 6-phosphate + NADP+ <=> D-Glucono-1,5-lactone 6-phosphate + NADPH + H+ (R02736, EC 1.1.1.363, 1.1.1.49). Catalysed by glucose-6-phosphate 1-dehydrogenase: Patl_0970. Alternatively: beta-D-Glucose 6-phosphate + NAD+ <=> D-Glucono-1,5-lactone 6-phosphate + NADH + H+ (R10907, EC 1.1.1.363). Catalysed by glucose-6-phosphate 1-dehydrogenase: Patl_0970.
(2) D-Glucono-1,5-lactone 6-phosphate => 6-Phospho-D-gluconate. D-Glucono-1,5-lactone 6-phosphate + H2O <=> 6-Phospho-D-gluconate (R02035, EC 3.1.1.31). Catalysed by 6-phosphogluconolactonase: Patl_0971.
(3) 6-Phospho-D-gluconate => D-Ribulose 5-phosphate. 6-Phospho-D-gluconate + NADP+ <=> D-Ribulose 5-phosphate + CO2 + NADPH + H+ (R01528, EC 1.1.1.44). Catalysed by 6-phosphogluconate dehydrogenase: Patl_2110. Alternatively: 6-Phospho-D-gluconate + NAD+ <=> D-Ribulose 5-phosphate + CO2 + NADH + H+ (R10221, EC 1.1.1.343). Catalysed by 6-phosphogluconate dehydrogenase: Patl_2110.
(4) D-Ribulose 5-phosphate <=> D-Xylulose 5-phosphate (R01529, EC 5.1.3.1). Catalysed by ribulose-phosphate 3-epimerase: Patl_0659.
(5) From the product of step 3: D-Ribulose 5-phosphate <=> D-Ribose 5-phosphate. D-Ribose 5-phosphate <=> D-Ribulose 5-phosphate (R01056, EC 5.3.1.6). Catalysed by ribose 5-phosphate isomerase A: Patl_3508.
(6) D-Ribose 5-phosphate + D-Xylulose 5-phosphate <=> Sedoheptulose 7-phosphate + D-Glyceraldehyde 3-phosphate. Sedoheptulose 7-phosphate + D-Glyceraldehyde 3-phosphate <=> D-Ribose 5-phosphate + D-Xylulose 5-phosphate (R01641, EC 2.2.1.1). Catalysed by transketolase: Patl_3330.
(7) Sedoheptulose 7-phosphate + D-Glyceraldehyde 3-phosphate <=> D-Erythrose 4-phosphate + D-Fructose 6-phosphate (R08575, EC 2.2.1.2). Catalysed by transaldolase: Patl_3622.
(8) D-Erythrose 4-phosphate + D-Xylulose 5-phosphate <=> D-Fructose 6-phosphate + D-Glyceraldehyde 3-phosphate. D-Fructose 6-phosphate + D-Glyceraldehyde 3-phosphate <=> D-Erythrose 4-phosphate + D-Xylulose 5-phosphate (R01067, EC 2.2.1.1). Catalysed by transketolase: Patl_3330.
(9) D-Fructose 6-phosphate <=> alpha-D-Glucose 6-phosphate. alpha-D-Glucose 6-phosphate <=> D-Fructose 6-phosphate (R13199, EC 5.3.1.9). Catalysed by glucose-6-phosphate isomerase: Patl_3623.
(10) alpha-D-Glucose 6-phosphate <=> beta-D-Glucose 6-phosphate (R02739, EC 5.3.1.9). Catalysed by glucose-6-phosphate isomerase: Patl_3623.

## Entner-Doudoroff pathway, glucose-6P => glyceraldehyde-3P + pyruvate (module M00008, complete in this genome)
(1) beta-D-Glucose 6-phosphate => D-Glucono-1,5-lactone 6-phosphate. Reaction R02736 (Patl_0970), as in step 1 of module M00004.
(2) D-Glucono-1,5-lactone 6-phosphate => 6-Phospho-D-gluconate. Reaction R02035 (Patl_0971), as in step 2 of module M00004.
(3) 6-Phospho-D-gluconate => 2-Dehydro-3-deoxy-6-phospho-D-gluconate. 6-Phospho-D-gluconate <=> 2-Dehydro-3-deoxy-6-phospho-D-gluconate + H2O (R02036, EC 4.2.1.12). Catalysed by phosphogluconate dehydratase: Patl_0972.
(4) 2-Dehydro-3-deoxy-6-phospho-D-gluconate <=> D-Glyceraldehyde 3-phosphate + Pyruvate (R05605, EC 4.1.2.14). Catalysed by 2-dehydro-3-deoxyphosphogluconate aldolase / (4S)-4-hydroxy-2-oxoglutarate aldolase: Patl_0974, Patl_2643.

## Further reactions
D-Fructose 6-phosphate => D-Fructose 1,6-bisphosphate. ATP + D-Fructose 6-phosphate <=> ADP + D-Fructose 1,6-bisphosphate (R00756, EC 2.7.1.11). Catalysed by 6-phosphofructokinase 1: Patl_2592; ATP-dependent phosphofructokinase / diphosphate-dependent phosphofructokinase: Patl_2087.
D-Fructose 1,6-bisphosphate <=> D-Glyceraldehyde 3-phosphate. D-Fructose 1,6-bisphosphate <=> Glycerone phosphate + D-Glyceraldehyde 3-phosphate (R01068, EC 4.1.2.13). Catalysed by fructose-bisphosphate aldolase, class I: Patl_3327.
D-Ribose 5-phosphate <=> 5-Phospho-alpha-D-ribose 1-diphosphate. ATP + D-Ribose 5-phosphate <=> AMP + 5-Phospho-alpha-D-ribose 1-diphosphate (R01049, EC 2.7.6.1). Catalysed by ribose-phosphate pyrophosphokinase: Patl_2567.
2-Dehydro-3-deoxy-D-gluconate => 2-Dehydro-3-deoxy-6-phospho-D-gluconate. ATP + 2-Dehydro-3-deoxy-D-gluconate <=> ADP + 2-Dehydro-3-deoxy-6-phospho-D-gluconate (R01541, EC 2.7.1.45). Catalysed by 2-dehydro-3-deoxygluconokinase: Patl_0836, Patl_1969, Patl_2644, Patl_3657.
D-Fructose 6-phosphate <=> D-Fructose 1,6-bisphosphate. Diphosphate + D-Fructose 6-phosphate <=> Orthophosphate + D-Fructose 1,6-bisphosphate (R00764, EC 2.7.1.90). Catalysed by ATP-dependent phosphofructokinase / diphosphate-dependent phosphofructokinase: Patl_2087.
D-Fructose 1,6-bisphosphate => D-Fructose 6-phosphate. D-Fructose 1,6-bisphosphate + H2O <=> D-Fructose 6-phosphate + Orthophosphate (R00762, EC 3.1.3.11). Catalysed by fructose-1,6-bisphosphatase I: Patl_0242.
alpha-D-Glucose 6-phosphate <=> beta-D-Fructose 6-phosphate (R02740, EC 5.3.1.9). Catalysed by glucose-6-phosphate isomerase: Patl_3623.
D-Gluconic acid => 6-Phospho-D-gluconate. ATP + D-Gluconic acid <=> ADP + 6-Phospho-D-gluconate (R01737, EC 2.7.1.12). Catalysed by gluconokinase: Patl_3644.
D-Glycerate => 2-Phospho-D-glycerate. D-Glycerate + ATP <=> 2-Phospho-D-glycerate + ADP (R08572, EC 2.7.1.165). Catalysed by glycerate 2-kinase: Patl_0336.
D-Glucono-1,5-lactone => D-Gluconic acid. D-Glucono-1,5-lactone + H2O <=> D-Gluconic acid (R01519, EC 3.1.1.17). Catalysed by gluconolactonase: Patl_2641.
D-Ribose <=> D-Ribose 5-phosphate. ATP + D-Ribose <=> ADP + D-Ribose 5-phosphate (R01051, EC 2.7.1.15). Catalysed by ribokinase: Patl_3505.
alpha-D-Ribose 1-phosphate <=> D-Ribose 5-phosphate (R01057, EC 5.4.2.2). Catalysed by phosphoglucomutase: Patl_2198.
Deoxyribose <=> 2-Deoxy-D-ribose 5-phosphate. 2-Deoxy-D-ribose 5-phosphate + ADP <=> Deoxyribose + ATP (R02750, EC 2.7.1.15). Catalysed by ribokinase: Patl_3505.
D-Glucose => D-Glucono-1,5-lactone. D-Glucose + Ubiquinone <=> D-Glucono-1,5-lactone + Ubiquinol (R06620, EC 1.1.5.2). Catalysed by quinoprotein glucose dehydrogenase: Patl_2112.

## Modules complete in this genome
Pentose phosphate pathway (Pentose phosphate cycle) (M00004)
PRPP biosynthesis, ribose-5P => PRPP (M00005)
Pentose phosphate pathway, oxidative phase, glucose-6P => ribulose-5P (M00006)
Pentose phosphate pathway, non-oxidative phase, fructose-6P => ribose-5P (M00007)
Entner-Doudoroff pathway, glucose-6P => glyceraldehyde-3P + pyruvate (M00008)
